2-deoxy-D-ribose 1-phosphate degradation in Adonisia turfae CCMR0081

Class: Carbohydrate degradation. Proteins placed by automatic annotation (unreviewed entries).

Sub-pathway: D-glyceraldehyde 3-phosphate and acetaldehyde from 2-deoxy-alpha-D-ribose 1-phosphate
Step 2 of 2: deoxyribose-phosphate aldolase (EC 4.1.2.4). Genes: deoC (DXZ20_02440, A0A6M0RE71)
  2-deoxy-D-ribose 5-phosphate = D-glyceraldehyde 3-phosphate + acetaldehyde [RHEA:12821]
